One subsystem of 2763662.3 (emmamglass/ProbioticsAndWomensHealth), a genome-scale metabolic model of Yeguia hominis: 5 reactions and 5 genes.
The model file names no subsystems; reactions are grouped by the subsystem or pathway that their identifiers have in BiGG, VMH, KEGG or MetaCyc, so a group may be only a fragment of its pathway.
The model names genes by KEGG entries, such as bsj:UP17_09130. These are probably homologs, not this organism's own genes.

1. primary_alcohol:NAD+ oxidoreductase, EC 1.1.1.1, 1.1.1.71
   1-Alcohol + NAD ⇌ RCHO + NADH + H+  (cytosol)
   Genes: bsj:UP17_09130 or pca:Pcar_2506 or llm:llmg_0955 or gao:A2G06_10135

2. Butanoyl-CoA:oxygen 2-oxidoreductase, EC 1.3.3.6, 1.3.8.1, 1.3.99.-
   Butyryl-CoA + FAD ⇌ Crotonyl-CoA + FADH2  (cytosol)
   Genes: dalk:DSCA_58830

3. Lauroyl-CoA:(acceptor) 2,3-oxidoreductase, EC 1.3.3.6, 1.3.99.-, 1.3.99.13
   (2E)-Dodecenoyl-CoA + FADH2 → Lauroyl-CoA + FAD  (cytosol)
   Genes: dalk:DSCA_58830

4. Octanoyl-CoA:oxygen 2-oxidoreductase, EC 1.3.3.6, 1.3.99.-, 1.3.99.13
   (2E)-Octenoyl-CoA + FADH2 → Octanoyl-CoA + FAD  (cytosol)
   Genes: dalk:DSCA_58830

5. Decanoyl-CoA:(acceptor) 2,3-oxidoreductase, EC 1.3.3.6, 1.3.99.-, 1.3.99.13
   (2E)-Decenoyl-CoA + FADH2 → Decanoyl-CoA + FAD  (cytosol)
   Genes: dalk:DSCA_58830

Subsystem: Fatty Acid Degradation